# Propanoate metabolism - Paenibacillus ihbetae
KEGG pathway pib00640
Organism: Paenibacillus ihbetae (Prokaryotes > Bacteria > Bacilli > Paenibacillus)
The steps and any description are KEGG's general ones. This genome's genes are matched to them by orthology.
Class: Metabolism > Carbohydrate metabolism

Reactions:
  3-Oxopropanoate => Acetyl-CoA. 3-Oxopropanoate + CoA + NAD+ <=> Acetyl-CoA + CO2 + NADH + H+ (R00705, EC 1.2.1.18, 1.2.1.27). Catalysed by malonate-semialdehyde dehydrogenase (acetylating) / methylmalonate-semialdehyde dehydrogenase: BBD41_16885.
  3-Oxopropanoate => Acetyl-CoA. 3-Oxopropanoate + CoA + NADP+ <=> Acetyl-CoA + CO2 + NADPH + H+ (R00706, EC 1.2.1.18). Catalysed by malonate-semialdehyde dehydrogenase (acetylating) / methylmalonate-semialdehyde dehydrogenase: BBD41_16885.
  Propanoyl-CoA <=> Propionyladenylate. Propionyladenylate + CoA <=> AMP + Propanoyl-CoA (R00926, EC 6.2.1.1). Catalysed by acetyl-CoA synthetase: BBD41_05340.
  Propionyladenylate <=> Propanoate. ATP + Propanoate <=> Diphosphate + Propionyladenylate (R01354, EC 6.2.1.1). Catalysed by acetyl-CoA synthetase: BBD41_05340.
  Propanoyl phosphate <=> Propanoyl-CoA. Propanoyl-CoA + Orthophosphate <=> Propanoyl phosphate + CoA (R00921, EC 2.3.1.8). Catalysed by putative phosphotransacetylase: BBD41_25000.
  2-Oxobutanoate <=> Propanoyl-CoA. 2-Oxobutanoate + CoA <=> Propanoyl-CoA + Formate (R06987, EC 2.3.1.54). Catalysed by formate C-acetyltransferase: BBD41_04760.
  Thiamin diphosphate + 2-Oxobutanoate => 2-(alpha-Hydroxypropyl)thiamine diphosphate. 2-Oxobutanoate + Thiamin diphosphate <=> 2-(alpha-Hydroxypropyl)thiamine diphosphate + CO2 (R10996, EC 1.2.4.4). Catalysed by 2-oxoisovalerate dehydrogenase E1 component subunit alpha: BBD41_04455; 2-oxoisovalerate dehydrogenase E1 component subunit beta: BBD41_04450.
  2-(alpha-Hydroxypropyl)thiamine diphosphate + Enzyme N6-(lipoyl)lysine <=> Enzyme N6-(S-propyldihydrolipoyl)lysine + Thiamin diphosphate (R10997, EC 1.2.4.4). Catalysed by 2-oxoisovalerate dehydrogenase E1 component subunit alpha: BBD41_04455; 2-oxoisovalerate dehydrogenase E1 component subunit beta: BBD41_04450.
  Enzyme N6-(S-propyldihydrolipoyl)lysine => Enzyme N6-(dihydrolipoyl)lysine + Propanoyl-CoA. Propanoyl-CoA + Enzyme N6-(dihydrolipoyl)lysine <=> CoA + Enzyme N6-(S-propyldihydrolipoyl)lysine (R10998, EC 2.3.1.168). Catalysed by 2-oxoisovalerate dehydrogenase E2 component (dihydrolipoyl transacylase): BBD41_04445.
  Enzyme N6-(dihydrolipoyl)lysine => Enzyme N6-(lipoyl)lysine. Enzyme N6-(dihydrolipoyl)lysine + NAD+ <=> Enzyme N6-(lipoyl)lysine + NADH + H+ (R07618, EC 1.8.1.4). Catalysed by dihydrolipoyl dehydrogenase: BBD41_04460, BBD41_02860.
  Propanoate <=> Propanoyl phosphate. ATP + Propanoate <=> ADP + Propanoyl phosphate (R01353, EC 2.7.2.1). Catalysed by acetate kinase: BBD41_03855.
  Propenoyl-CoA => Propanoyl-CoA. Propanoyl-CoA + NADP+ <=> Propenoyl-CoA + NADPH + H+ (R00919, EC 1.3.1.-). Catalysed by acrylyl-CoA reductase (NADPH): BBD41_25030.
  Acetyl-CoA => Malonyl-CoA. ATP + Acetyl-CoA + HCO3- <=> ADP + Orthophosphate + Malonyl-CoA (R00742, EC 6.4.1.2). Catalysed by acetyl-CoA carboxylase, biotin carboxylase subunit: BBD41_04580; acetyl-CoA carboxylase carboxyl transferase subunit alpha: BBD41_21000; acetyl-CoA carboxylase carboxyl transferase subunit beta: BBD41_20995; acetyl-CoA carboxylase biotin carboxyl carrier protein: BBD41_04585.
  (S)-Methylmalonate semialdehyde => Propanoyl-CoA. (S)-Methylmalonate semialdehyde + CoA + NAD+ <=> Propanoyl-CoA + CO2 + NADH + H+ (R00935, EC 1.2.1.27). Catalysed by malonate-semialdehyde dehydrogenase (acetylating) / methylmalonate-semialdehyde dehydrogenase: BBD41_16885.
  Succinate <=> Succinyl-CoA. ATP + Succinate + CoA <=> ADP + Orthophosphate + Succinyl-CoA (R00405, EC 6.2.1.5). Catalysed by succinyl-CoA synthetase alpha subunit: BBD41_24520; succinyl-CoA synthetase beta subunit: BBD41_24515.
  Glycerone phosphate => Methylglyoxal. Glycerone phosphate <=> Methylglyoxal + Orthophosphate (R01016, EC 4.2.3.3). Catalysed by methylglyoxal synthase: BBD41_03935.
  (S)-Lactaldehyde <=> Methylglyoxal. (S)-Lactaldehyde + NADP+ <=> Methylglyoxal + NADPH + H+ (R02260, EC 1.1.1.283). Catalysed by methylglyoxal/glyoxal reductase: BBD41_26555, BBD41_11860.

Compounds on the reference map, across all species:
Acetyl-CoA; Succinate; Thiamin diphosphate; Malonyl-CoA; Succinyl-CoA; beta-Alanine; Propanoyl-CoA; 2-Oxobutanoate; Glycerone phosphate; Propanoate; (S)-Lactate; 3-Oxopropanoate; (S)-Lactaldehyde; Propanal; Acrylic acid; Methylglyoxal; Propane-1,2-diol; (S)-Methylmalonyl-CoA; Propynoate; Lactoyl-CoA; Propenoyl-CoA; 3-Hydroxypropanoate; (R)-Methylmalonyl-CoA; Methylmalonate; 2-Methylcitrate; beta-Alanyl-CoA; Propanoyl phosphate; (Z)-But-2-ene-1,2,3-tricarboxylate; (2S,3R)-3-Hydroxybutane-1,2,3-tricarboxylate; Hydroxyacetone; 3-Hydroxypropionyl-CoA; Propane-1-ol; Propionyladenylate; 2-Hydroxybutanoic acid; 3-Oxopropionyl-CoA; (S)-Methylmalonate semialdehyde; Enzyme N6-(lipoyl)lysine; Enzyme N6-(dihydrolipoyl)lysine; 2-(alpha-Hydroxypropyl)thiamine diphosphate; Enzyme N6-(S-propyldihydrolipoyl)lysine; 2-Methyl-trans-aconitate

Related pathways:
  Glycolysis / Gluconeogenesis; Citrate cycle (TCA cycle); Glycine, serine and threonine metabolism; Cysteine and methionine metabolism; Valine, leucine and isoleucine degradation; beta-Alanine metabolism; Pyruvate metabolism; C5-Branched dibasic acid metabolism; Pantothenate and CoA biosynthesis
